Organism: Fructilactobacillus lindneri DSM 20690 = JCM 11027. Proteins placed by automatic annotation (unreviewed entries).

Member: tRNA (guanine(46)-N(7))-methyltransferase (EC 2.1.1.33). Genes: trmB (IV52_GL000514, A0A0R2JUS2)
  guanosine(46) in tRNA + S-adenosyl-L-methionine = N(7)-methylguanosine(46) in tRNA + S-adenosyl-L-homocysteine [RHEA:42708]

Pathway: N(7)-methylguanine-tRNA biosynthesis (trna modification) in Fructilactobacillus lindneri DSM 20690 = JCM 11027.
